Teichoic acid biosynthesis in Acidaminococcus intestini RyC-MR95

Class: Cell wall biogenesis. Proteins placed by automatic annotation (unreviewed entries).

Member: N-acetylglucosaminyldiphosphoundecaprenol N-acetyl-beta-D-mannosaminyltransferase (EC 2.4.1.187). Genes: Acin_1159 (G4Q854)
  UDP-N-acetyl-alpha-D-mannosamine + N-acetyl-alpha-D-glucosaminyl-di-trans,octa-cis-undecaprenyl diphosphate = N-acetyl-beta-D-mannosaminyl-(1->4)-N-acetyl-alpha-D-glucosaminyl di-trans,octa-cis-undecaprenyl diphosphate + UDP + H(+) [RHEA:16053]
